Organism: Allopseudospirillum japonicum. Proteins placed by automatic annotation (unreviewed entries).

Sub-pathway: L-ectoine from L-aspartate 4-semialdehyde
Step 1 of 3: diaminobutyrate--2-oxoglutarate transaminase (EC 2.6.1.76). Genes: SAMN05421831_11245 (A0A1H6TVJ4)
  L-2,4-diaminobutanoate + 2-oxoglutarate = L-aspartate 4-semialdehyde + L-glutamate [RHEA:11160]
Step 2 of 3: diaminobutyrate acetyltransferase (EC 2.3.1.178). Genes: ectA (SAMN05421831_11244, A0A1H6TVG4)
  L-2,4-diaminobutanoate + acetyl-CoA = (2S)-4-acetamido-2-aminobutanoate + CoA + H(+) [RHEA:16901]
Step 3 of 3: ectoine synthase (EC 4.2.1.108). Genes: ectC (SAMN05421831_11246, A0A1H6TVN2)
  (2S)-4-acetamido-2-aminobutanoate = L-ectoine + H2O [RHEA:17281]

Pathway: ectoine biosynthesis (amine and polyamine biosynthesis) in Allopseudospirillum japonicum.
